A KEGG organism pathway
Organism: Mandrillus leucophaeus (drill) (Eukaryotes > Animals > Mammals > Primates)
Projected from a reference pathway through KEGG orthologs, so not all of it need apply to this organism.

Interactions and regulation (reference wiring, genes placed by orthology)
CXCL5 group (CXCL5, CXCL6, PPBP, CXCL8, CXCL9, CXCL10, CXCL11, CXCL13, CXCL16, PF4V1, CXCL14, XCL1, CX3CL1, CCL1, CCL2, CCL3, CCL5, CCL7, CCL8, CCL11, CCL13, CCL14, CCL23, CCL15, CCL16, CCL17, CCL18, CCL19, CCL20, CCL21, CCL22, CCL24, CCL25, CCL26, CCL27, CCL28, 105531146 [CXCL5_6], 105531129 [PF4], 105533617 [CCL3], 105533615 [CCL4], 105539032 [CCL4]) activates CXCR2 group (CXCR2, CXCR1, CXCR3, CXCR4, CXCR5, CXCR6, XCR1, CX3CR1, CCR8, CCR6, CCR9, CCR4, CCR7, CCR2, CCR5, CCR1, CCR3, CCR10) by binding.
CXCR2 group activates JAK2/JAK3 and GNAI3/GNAI1/GNAI2.
CXCR2 group is linked to GNAQ (relation type not given).
JAK2/JAK3 activates STAT1 group (STAT1, STAT2, STAT3, 105553080 [STAT5B]) by phosphorylation.
GNAI3/GNAI1/GNAI2 inhibits ADCY2 group (ADCY2, ADCY3, ADCY4, ADCY5, ADCY6, ADCY7, ADCY8, ADCY9, 105541972 [ADCY1]).
GNAI3/GNAI1/GNAI2 activates LYN group (LYN, HCK, FGR, SRC).
GNAI3/GNAI1/GNAI2 dissociates from GNB1 group (GNB1, GNB2, GNB3, GNB4, GNB5, GNG2, GNG3, GNG12, GNGT1, GNGT2, 105550079 [GNG12]).
ADCY2 group activates PRKACG/PRKACB/PRKACA via 3',5'-Cyclic AMP.
GNB1 group activates PREX1, PIK3CA group (PIK3CA, PIK3CD, PIK3CB, PIK3R3, PIK3R1, PIK3R2) and PLCB2 group (PLCB2, PLCB3, PLCB1, PLCB4, PLCG1, PLCG2).
PIK3CA group indirectly activates HRAS/KRAS/NRAS and PRKCZ.
PIK3CA group activates AKT3/AKT1/AKT2 and PREX1 via Phosphatidylinositol-3,4,5-trisphosphate.
PIK3CA group activates ITK.
PIK3CA group activates PTK2 by phosphorylation.
PRKCZ activates MAPK3/MAPK1.
HRAS/KRAS/NRAS activates RAF1/BRAF.
RAF1/BRAF activates MAP2K1 by phosphorylation.
MAP2K1 activates MAPK3/MAPK1 by phosphorylation.
PREX1 activates RAC1 group (RAC1, RAC2, RAC3, 105546567 [RAC1]).
RAC1 group indirectly activates PAK1.
AKT3/AKT1/AKT2 acts indirectly on CHUK/IKBKB/IKBKG (phosphorylation).
AKT3/AKT1/AKT2 inhibits GSK3B/105541724 [GSK3A] and FOXO3 by phosphorylation.
CHUK/IKBKB/IKBKG phosphorylates NFKBIA/NFKBIB.
NFKBIA/NFKBIB dissociates from NFKB1/RELA.
ITK activates VAV1/VAV3/VAV2.
VAV1/VAV3/VAV2 activates RAC1 group and RHOA.
VAV1/VAV3/VAV2 indirectly activates CDC42.
CDC42 activates PAK1, WAS and the complex of PRKCZ + TIAM1.
RHOA activates ROCK1/ROCK2.
PTK2 activates 105527924 [PXN] by phosphorylation.
PTK2 binds BCAR1.
BCAR1 binds CRKL/CRK.
PLCB2 group activates D-myo-Inositol 1,4,5-trisphosphate.
PLCB2 group activates PRKCB/PRKCD via Diacylglycerol.
PRKCB/PRKCD indirectly activates NCF1 and PTK2B.
PTK2B activates the complex of PTK2 + CRKL/CRK + BCAR1 + 105527924 [PXN].
LYN group activates SHC1 group (SHC1, SHC2, SHC3, SHC4) and ITK.
LYN group activates PIK3CA group, the complex of DOCK2 + ELMO1, PTK2B and PTK2 by phosphorylation.
LYN group is linked to PIK3CG/PIK3R6/PIK3R5 (relation type not given).
SHC1 group binds GRB2.
GRB2 binds SOS1/SOS2.
SOS1/SOS2 indirectly activates HRAS/KRAS/NRAS.
PIK3CG/PIK3R6/PIK3R5 is linked to Phosphatidylinositol-3,4,5-trisphosphate (relation type not given).
PIK3CG/PIK3R6/PIK3R5 is linked to ITK, PTK2, HRAS/KRAS/NRAS and PRKCZ (relation type not given).
The complex of DOCK2 + ELMO1 activates RAC1 group.
PTK2B binds 105527924 [PXN] and CRKL/CRK.
GNAQ is linked to PLCB2 group (relation type not given).
GRK1 group (GRK1, GRK7, GRK3, GRK2, GRK4, GRK6, GRK5) phosphorylates CXCR2 group.
TIAM1 activates RAC1 group.
ARRB2/ARRB1 binds CXCR2 group.
Diacylglycerol indirectly activates RASGRP2.
RASGRP2 activates RAP1A/RAP1B.
RAP1A/RAP1B indirectly activates CDC42.
Calcium cation indirectly activates RASGRP2.
Calcium cation activates PRKCB/PRKCD.

Genes
GRK1 (105539260): rhodopsin kinase [K00909; EC 2.7.11.14]
GRK7 (105555627): G protein-coupled receptor kinase 7 [K00909; EC 2.7.11.14]
GRK3 (105536092): beta-adrenergic receptor kinase 2 [K00910; EC 2.7.11.15]
GRK2 (105544458): beta-adrenergic receptor kinase 1 [K00910; EC 2.7.11.15]
PIK3CA (105539923): phosphatidylinositol 4,5-bisphosphate 3-kinase catalytic subunit alpha isoform [K00922; EC 2.7.1.153]
PIK3CD (105549588): phosphatidylinositol 4,5-bisphosphate 3-kinase catalytic subunit delta isoform [K00922; EC 2.7.1.153]
PIK3CB (105552763): phosphatidylinositol 4,5-bisphosphate 3-kinase catalytic subunit beta isoform [K00922; EC 2.7.1.153]
PLCG1 (105535768): 1-phosphatidylinositol 4,5-bisphosphate phosphodiesterase gamma-1 isoform X1 [K01116; EC 3.1.4.11]
BAD (105549098): bcl2-associated agonist of cell death [K02158]
NFKB1 (105548314): nuclear factor NF-kappa-B p105 subunit isoform X1 [K02580]
NFKBIB (105534635): NF-kappa-B inhibitor beta [K02581]
PIK3R3 (105531763): phosphatidylinositol 3-kinase regulatory subunit gamma isoform X1 [K02649]
PIK3R1 (105543389): phosphatidylinositol 3-kinase regulatory subunit alpha isoform X1 [K02649]
PIK3R2 (105547376): phosphatidylinositol 3-kinase regulatory subunit beta [K02649]
HRAS (105549333): GTPase HRas isoform X1 [K02833]
GSK3B (105544615): glycogen synthase kinase-3 beta isoform X1 [K03083; EC 2.7.11.26]
SOS1 (105551898): son of sevenless homolog 1 [K03099]
SOS2 (105553627): son of sevenless homolog 2 [K03099]
CXCR1 (105528028): C-X-C chemokine receptor type 1 [K04175]
CCR1 (105540432): C-C chemokine receptor type 1 [K04176]
CCR2 (105540430): C-C chemokine receptor type 2 [K04177]
CCR3 (105540431): C-C chemokine receptor type 3 [K04178]
CCR4 (105554502): C-C chemokine receptor type 4 [K04179]
CCR5 (105540428): C-C chemokine receptor type 5 [K04180]
CCR6 (105553522): C-C chemokine receptor type 6 [K04181]
CCR7 (105553033): C-C chemokine receptor type 7 isoform X1 [K04182]
CCR8 (105553410): C-C chemokine receptor type 8 [K04183]
CCR9 (105540439): C-C chemokine receptor type 9 isoform X1 [K04184]
CCR10 (105553075): C-C chemokine receptor type 10 [K04185]
CXCR3 (105548171): C-X-C chemokine receptor type 3 isoform X1 [K04188]
CXCR4 (105532190): C-X-C chemokine receptor type 4 isoform X1 [K04189]
CXCR5 (105528231): C-X-C chemokine receptor type 5 [K04190]
CXCR6 (105540435): C-X-C chemokine receptor type 6 isoform X1 [K04191]
CX3CR1 (105553411): CX3C chemokine receptor 1 [K04192]
XCR1 (105540434): XC chemokine receptor 1 [K04193]
PRKACG (105532068): cAMP-dependent protein kinase catalytic subunit gamma [K04345; EC 2.7.11.11]
PRKACB (105538055): cAMP-dependent protein kinase catalytic subunit beta isoform X1 [K04345; EC 2.7.11.11]
PRKACA (105540992): cAMP-dependent protein kinase catalytic subunit alpha isoform X1 [K04345; EC 2.7.11.11]
105550079: guanine nucleotide-binding protein G(I)/G(S)/G(O) subunit gamma-7-like [K04347]
GNG12 (105550105): guanine nucleotide-binding protein G(I)/G(S)/G(O) subunit gamma-12 [K04347]
RAP1A (105554311): ras-related protein Rap-1A isoform X1 [K04353]
GRB2 (105538707): growth factor receptor-bound protein 2 isoform X1 [K04364]
BRAF (105550515): serine/threonine-protein kinase B-raf [K04365; EC 2.7.11.1]
RAF1 (105542175): RAF proto-oncogene serine/threonine-protein kinase isoform X1 [K04366; EC 2.7.11.1]
MAP2K1 (105530797): dual specificity mitogen-activated protein kinase kinase 1 [K04368; EC 2.7.12.2]
MAPK3 (105541405): mitogen-activated protein kinase 3 isoform X1 [K04371; EC 2.7.11.24]
MAPK1 (105544764): mitogen-activated protein kinase 1 [K04371; EC 2.7.11.24]
105546567: ras-related protein Rac1-like [K04392]
RAC1 (105551438): ras-related C3 botulinum toxin substrate 1 [K04392]
CDC42 (105546828): cell division control protein 42 homolog isoform X1 [K04393]
PAK1 (105546511): serine/threonine-protein kinase PAK 1 isoform X1 [K04409; EC 2.7.11.1]
CRKL (105544751): crk-like protein [K04438]
CRK (105553544): adapter molecule crk [K04438]
ARRB2 (105539985): beta-arrestin-2 [K04439]
ARRB1 (105555216): beta-arrestin-1 [K04439]
JAK2 (105545438): tyrosine-protein kinase JAK2 isoform X1 [K04447; EC 2.7.10.2]
AKT3 (105540494): RAC-gamma serine/threonine-protein kinase isoform X1 [K04456; EC 2.7.11.1]
AKT1 (105541755): RAC-alpha serine/threonine-protein kinase [K04456; EC 2.7.11.1]
AKT2 (105542359): RAC-beta serine/threonine-protein kinase [K04456; EC 2.7.11.1]
CHUK (105537745): inhibitor of nuclear factor kappa-B kinase subunit alpha [K04467; EC 2.7.11.10]
RHOA (105540348): transforming protein RhoA [K04513]
ROCK1 (105551188): rho-associated protein kinase 1 [K04514; EC 2.7.11.39]
GNB1 (105544663): guanine nucleotide-binding protein G(I)/G(S)/G(T) subunit beta-1 isoform X1 [K04536]
GNB2 (105543670): guanine nucleotide-binding protein G(I)/G(S)/G(T) subunit beta-2 [K04537]
GNB4 (105539926): guanine nucleotide-binding protein subunit beta-4 [K04538]
GNB5 (105544043): LOW QUALITY PROTEIN: guanine nucleotide-binding protein subunit beta-5 [K04539]
GNG3 (105549051): guanine nucleotide-binding protein G(I)/G(S)/G(O) subunit gamma-3 [K04540]
GNGT1 (105535557): guanine nucleotide-binding protein G(T) subunit gamma-T1 [K04548]
GNGT2 (105553288): guanine nucleotide-binding protein G(I)/G(S)/G(O) subunit gamma-T2 [K04549]
GNAI3 (105530947): guanine nucleotide-binding protein G(k) subunit alpha [K04630]
GNAI1 (105543912): guanine nucleotide-binding protein G(i) subunit alpha-1 [K04630]
GNAI2 (105548989): guanine nucleotide-binding protein G(i) subunit alpha-2 isoform X1 [K04630]
GNAQ (105542500): guanine nucleotide-binding protein G(q) subunit alpha [K04634]
STAT3 (105552958): signal transducer and activator of transcription 3 [K04692]
NFKBIA (105550156): NF-kappa-B inhibitor alpha isoform X1 [K04734]
RELA (105528449): transcription factor p65 isoform X1 [K04735]
CXCR2 (105528027): C-X-C chemokine receptor type 2 [K05050]
105531129: platelet factor 4 [K05407]
PF4V1 (105531133): platelet factor 4 [K05407]
105533617: C-C motif chemokine 3 [K05408]
CCL3 (105553345): C-C motif chemokine 3 [K05408]
CXCL9 (105529112): C-X-C motif chemokine 9 [K05416]
CXCL5 (105531127): C-X-C motif chemokine 5/6 [K05506]
CXCL6 (105531134): C-X-C motif chemokine 5/6 [K05506]
105531146: C-X-C motif chemokine 5/6 [K05506]
XCL1 (105539590): C motif chemokine [K05507]
CX3CL1 (105533397): C-X3-C motif chemokine 1 [K05508]
CCL7 (105530864): C-C motif chemokine 7 [K05509]
CCL23 (105553349): C-C motif chemokine 15/23 [K05511]
CCL15 (105553351): C-C motif chemokine 15/23 [K05511]
CCL19 (105539683): C-C motif chemokine 19 [K05512]
CCL28 (105536957): C-C motif chemokine 28 [K05513]
CCL1 (105530860): C-C motif chemokine 1 [K05514]
SRC (105535793): proto-oncogene tyrosine-protein kinase Src [K05704; EC 2.7.10.2]
PTK2 (105546847): focal adhesion kinase 1 [K05725; EC 2.7.10.2]
BCAR1 (105537242): LOW QUALITY PROTEIN: breast cancer anti-estrogen resistance protein 1 [K05726]
VAV1 (105530127): proto-oncogene vav [K05730]
VAV3 (105531076): guanine nucleotide exchange factor VAV3 isoform X1 [K05730]
VAV2 (105547822): guanine nucleotide exchange factor VAV2 [K05730]
TIAM1 (105545976): T-lymphoma invasion and metastasis-inducing protein 1 [K05731]
WAS (105547725): Wiskott-Aldrich syndrome protein [K05747]
105527924: paxillin [K05760]
LYN (105552072): tyrosine-protein kinase Lyn [K05854; EC 2.7.10.2]
PLCB2 (105546224): 1-phosphatidylinositol 4,5-bisphosphate phosphodiesterase beta-2 [K05858; EC 3.1.4.11]
PLCB3 (105549095): 1-phosphatidylinositol 4,5-bisphosphate phosphodiesterase beta-3 isoform X1 [K05858; EC 3.1.4.11]
PLCB1 (105552818): 1-phosphatidylinositol 4,5-bisphosphate phosphodiesterase beta-1 [K05858; EC 3.1.4.11]
PLCB4 (105553023): 1-phosphatidylinositol 4,5-bisphosphate phosphodiesterase beta-4 [K05858; EC 3.1.4.11]
PLCG2 (105546817): 1-phosphatidylinositol 4,5-bisphosphate phosphodiesterase gamma-2 [K05859; EC 3.1.4.11]
PTK2B (105542344): protein-tyrosine kinase 2-beta isoform X1 [K05871; EC 2.7.10.2]
PRKCD (105543983): protein kinase C delta type [K06068; EC 2.7.11.13]
SHC1 (105544828): SHC-transforming protein 1 isoform X1 [K06279]
IKBKB (105554929): inhibitor of nuclear factor kappa-B kinase subunit beta [K07209; EC 2.7.11.10]
IKBKG (105534277): LOW QUALITY PROTEIN: NF-kappa-B essential modulator [K07210]
ITK (105529541): tyrosine-protein kinase ITK/TSK [K07363; EC 2.7.10.2]
GNB3 (105541805): guanine nucleotide-binding protein G(I)/G(S)/G(T) subunit beta-3 isoform X1 [K07825]
GNG2 (105553607): guanine nucleotide-binding protein G(I)/G(S)/G(O) subunit gamma-2 isoform X1 [K07826]
KRAS (105550009): GTPase KRas [K07827]
NRAS (105554356): GTPase NRas isoform X1 [K07828]
RAP1B (105537110): ras-related protein Rap-1b isoform X1 [K07836]
RAC2 (105538902): ras-related C3 botulinum toxin substrate 2 isoform X1 [K07860]
RAC3 (105531520): ras-related C3 botulinum toxin substrate 3 [K07861]
NCF1 (105550330): neutrophil cytosol factor 1 [K08011]
105541972: uncharacterized protein LOC105541972 [K08041; EC 4.6.1.1]
ADCY2 (105535662): adenylate cyclase type 2 [K08042; EC 4.6.1.1]
ADCY3 (105534027): adenylate cyclase type 3 [K08043; EC 4.6.1.1]
ADCY4 (105532738): adenylate cyclase type 4 [K08044; EC 4.6.1.1]
ADCY5 (105533183): adenylate cyclase type 5 [K08045; EC 4.6.1.1]
ADCY6 (105544918): adenylate cyclase type 6 isoform X1 [K08046; EC 4.6.1.1]
ADCY7 (105545643): adenylate cyclase type 7 [K08047; EC 4.6.1.1]
ADCY8 (105530895): adenylate cyclase type 8 isoform X1 [K08048; EC 4.6.1.1]
ADCY9 (105541508): adenylate cyclase type 9 [K08049; EC 4.6.1.1]
GRK4 (105532692): G protein-coupled receptor kinase 4 [K08291; EC 2.7.11.16]
GRK6 (105546705): G protein-coupled receptor kinase 6 [K08291; EC 2.7.11.16]
GRK5 (105554561): G protein-coupled receptor kinase 5 isoform X1 [K08291; EC 2.7.11.16]
105541724: glycogen synthase kinase-3 alpha-like [K08822; EC 2.7.11.26]
FGR (105540926): tyrosine-protein kinase Fgr [K08891; EC 2.7.10.2]
HCK (105539484): tyrosine-protein kinase HCK [K08893; EC 2.7.10.2]
FOXO3 (105536576): forkhead box protein O3 [K09408]
PPBP (105531128): platelet basic protein [K10029]
CXCL8 (105531135): interleukin-8 isoform X1 [K10030]
CXCL13 (105529130): C-X-C motif chemokine 13 [K10032]
CXCL14 (105531305): C-X-C motif chemokine 14 [K10033]
CXCL16 (105539961): C-X-C motif chemokine 16 [K10035]
JAK3 (105547548): tyrosine-protein kinase JAK3 [K11218; EC 2.7.10.2]
STAT1 (105535217): signal transducer and activator of transcription 1-alpha/beta isoform X1 [K11220]
STAT2 (105529948): signal transducer and activator of transcription 2 isoform X1 [K11221]
105553080: signal transducer and activator of transcription 5B [K11224]
RASGRP2 (105549110): RAS guanyl-releasing protein 2 [K12361]
PREX1 (105550493): phosphatidylinositol-3,4,5-trisphosphate-dependent Rac exchanger 1 protein [K12365]
ELMO1 (105534189): engulfment and cell motility protein 1 [K12366]
DOCK2 (105530931): dedicator of cytokinesis protein 2 [K12367]
CCL5 (105553358): C-C motif chemokine 5 [K12499]
CXCL10 (105529115): C-X-C motif chemokine 10 [K12671]
CXCL11 (105529114): C-X-C motif chemokine 11 [K12672]
105533615: C-C motif chemokine 4 isoform X1 [K12964]
105539032: C-C motif chemokine 4-like [K12964]
CCL25 (105541148): C-C motif chemokine 25 [K13072]
CCL2 (105530865): C-C motif chemokine 2 [K14624]
CCL20 (105543165): C-C motif chemokine 20 [K14625]
CCL21 (105539684): C-C motif chemokine 21 [K16062]
CCL13 (105530861): C-C motif chemokine 13 [K16595]
CCL8 (105530862): C-C motif chemokine 8 [K16596]
CCL11 (105530863): C-C motif chemokine 11 [K16597]
CCL27 (105539677): C-C motif chemokine 27 [K16598]
ROCK2 (105528513): rho-associated protein kinase 2 [K17388; EC 2.7.11.39]
SHC2 (105548833): SHC-transforming protein 2 [K17447]
SHC3 (105535962): SHC-transforming protein 3 [K17448]
SHC4 (105529990): SHC-transforming protein 4 [K17449]
PRKCZ (105544659): protein kinase C zeta type isoform X1 [K18952; EC 2.7.11.13]
PRKCB (105545146): protein kinase C beta type [K19662; EC 2.7.11.13]
CCL17 (105533396): C-C motif chemokine 17 [K21083]
CCL14 (105553350): C-C motif chemokine 14 [K21092]
CCL16 (105553352): C-C motif chemokine 16 [K21093]
CCL18 (105553348): C-C motif chemokine 18 [K21094]
CCL22 (105533398): C-C motif chemokine 22 [K21095]
CCL26 (105536846): C-C motif chemokine 26 [K21096]
CCL24 (105536845): C-C motif chemokine 24 [K21097]
PIK3CG (105544111): phosphatidylinositol 4,5-bisphosphate 3-kinase catalytic subunit gamma isoform [K21289; EC 2.7.1.153]
PIK3R6 (105534427): phosphoinositide 3-kinase regulatory subunit 6 isoform X1 [K21290]
PIK3R5 (105534428): phosphoinositide 3-kinase regulatory subunit 5 [K21290]

The pathway described above: Chemokine signaling pathway - Mandrillus leucophaeus (drill)
KEGG pathway mleu04062
Class: Organismal Systems > Immune system
